A KEGG organism pathway
Organism: Herpailurus yagouaroundi (jaguarundi) (Eukaryotes > Animals > Mammals > Carnivora)
The steps and any description are KEGG's general ones. This genome's genes are matched to them by orthology.

## Reaction sequence 1
Step 1: sn-Glycerol 3-phosphate => 1-Acyl-sn-glycerol 3-phosphate. sn-Glycerol 3-phosphate + Acyl-CoA <=> 1-Acyl-sn-glycerol 3-phosphate + CoA (R00851, EC 2.3.1.15). Catalysed by glycerol-3-phosphate O-acyltransferase 1/2: GPAM (121037228), GPAT2 (121044410); glycerol-3-phosphate O-acyltransferase 3/4: GPAT4 (121014725), GPAT3 (121033176).
Step 2: 1-Acyl-sn-glycerol 3-phosphate => Phosphatidate. Phosphatidate + CoA <=> 1-Acyl-sn-glycerol 3-phosphate + Acyl-CoA (R02241, EC 2.3.1.51). Catalysed by lysophosphatidate acyltransferase: AGPAT1 (121022322), AGPAT2 (121022853); lysocardiolipin and lysophospholipid acyltransferase: LCLAT1 (121044306); lysophospholipid acyltransferase 1/2: MBOAT1 (121020526), MBOAT2 (121044068); lysophosphatidic acid acyltransferase / lysophosphatidylinositol acyltransferase: AGPAT4 (121013214), AGPAT3 (121035880); lysophosphatidiate acyltransferase: AGPAT5 (121039606).
Step 3: Phosphatidate => 1,2-Diacyl-sn-glycerol. Phosphatidate + H2O <=> 1,2-Diacyl-sn-glycerol + Orthophosphate (R02239, EC 3.1.3.4). Catalysed by phospholipid phosphatase: PLPP1 (121015910), PLPP2 (121021879), PLPP3 (121027197); phosphatidate phosphatase LPIN: LPIN3 (121012186), LPIN2 (121033138), LPIN1 (121044106); diacylglycerol diphosphate phosphatase / phosphatidate phosphatase: PLPP5 (121018929), PLPP4 (121037482).
Step 4: 1,2-Diacyl-sn-glycerol => Triacylglycerol. Triacylglycerol + CoA <=> 1,2-Diacyl-sn-glycerol + Acyl-CoA (R02251, EC 2.3.1.20). Catalysed by diacylglycerol O-acyltransferase 1: DGAT1 (121043140); diacylglycerol O-acyltransferase 2: DGAT2 (121039297); 2-acylglycerol O-acyltransferase 3: 121017663.

## Reaction sequence 2
Step 1: Triacylglycerol => 1,2-Diacyl-sn-glycerol. Triacylglycerol + H2O <=> 1,2-Diacyl-sn-glycerol + Fatty acid (R02250, EC 3.1.1.3). Catalysed by bile salt-stimulated lipase: CEL (121035156); patatin-like phospholipase domain-containing protein 3: PNPLA3 (121040205); pancreatic triacylglycerol lipase: 121026862, 121026868; pancreatic lipase-related protein 1: 121026861, 121026867; pancreatic lipase-related protein 2: 121026860, 121026866; pancreatic lipase-related protein 3: PNLIPRP3 (121037270); gastric triacylglycerol lipase: LIPF (121016534); patatin-like phospholipase domain-containing protein 2: PNPLA2 (121022827); hepatic triacylglycerol lipase: LIPC (121041771); endothelial lipase: LIPG (121032939).
Step 2: 1,2-Diacyl-sn-glycerol => 1-Acylglycerol. 1,2-Diacyl-sn-glycerol + H2O <=> 1-Acylglycerol + Fatty acid (R02687, EC 3.1.1.3). Catalysed by bile salt-stimulated lipase: CEL; patatin-like phospholipase domain-containing protein 3: PNPLA3; pancreatic triacylglycerol lipase: 121026862, 121026868; pancreatic lipase-related protein 1: 121026861, 121026867; pancreatic lipase-related protein 2: 121026860, 121026866; pancreatic lipase-related protein 3: PNLIPRP3; gastric triacylglycerol lipase: LIPF; patatin-like phospholipase domain-containing protein 2: PNPLA2; hepatic triacylglycerol lipase: LIPC; endothelial lipase: LIPG.
Step 3: 1-Acylglycerol => Glycerol. 1-Acylglycerol + H2O <=> Glycerol + Fatty acid (R01351, EC 3.1.1.23). Catalysed by acylglycerol lipase: MGLL (121022293); abhydrolase domain-containing protein 16A: ABHD16A (121022382).

## Further reactions
- Glycerol => sn-Glycerol 3-phosphate. ATP + Glycerol <=> ADP + sn-Glycerol 3-phosphate (R00847, EC 2.7.1.30). Catalysed by glycerol kinase: GK (121026107), 121029793, GK2 (121033727).
- 1-Acylglycerol => 1-Acyl-sn-glycerol 3-phosphate. ATP + 1-Acylglycerol <=> ADP + 1-Acyl-sn-glycerol 3-phosphate (R02757, EC 2.7.1.94). Catalysed by acylglycerol kinase: AGK (121028232).
- 1-Acylglycerol => 1,2-Diacyl-sn-glycerol. Acyl-CoA + 1-Acylglycerol <=> CoA + 1,2-Diacyl-sn-glycerol (R03755, EC 2.3.1.22). Catalysed by 2-acylglycerol O-acyltransferase 3: 121017663; 2-acylglycerol O-acyltransferase 2: 121017447, MOGAT2 (121039298); 2-acylglycerol O-acyltransferase 1: MOGAT1 (121014503); DGAT1/2-independent enzyme synthesizing storage lipids: TMEM68 (121038255).
- 1,2-Diacyl-sn-glycerol => Phosphatidate. ATP + 1,2-Diacyl-sn-glycerol <=> ADP + Phosphatidate (R02240, EC 2.7.1.107). Catalysed by diacylglycerol kinase (ATP): DGKH (121013016), DGKD (121014402), DGKK (121026113), DGKI (121028278), DGKB (121028680), DGKG (121034112), DGKA (121040955), DGKZ (121043472), DGKQ (121044229), DGKE (121044749).
- Digalactosyl-diacylglycerol => 1,2-Diacyl-3-beta-D-galactosyl-sn-glycerol. Digalactosyl-diacylglycerol + H2O <=> 1,2-Diacyl-3-beta-D-galactosyl-sn-glycerol + D-Galactose (R04470, EC 3.2.1.22). Catalysed by alpha-galactosidase: GLA (121024958).
- Triacylglycerol => Fatty acid + 1,2-Diacyl-sn-glycerol. Glycerol + Fatty acid <=> Triacylglycerol (R01350, EC 3.1.1.34). Catalysed by lipoprotein lipase: LPL (121039907).
- 1-Acylglycerol => 1,2-Diacyl-sn-glycerol. 2,3-Dehydroacyl-CoA + 1-Acylglycerol <=> CoA + 1,2-Diacyl-sn-glycerol (R03756, EC 2.3.1.22). Catalysed by 2-acylglycerol O-acyltransferase 3: 121017663; 2-acylglycerol O-acyltransferase 2: 121017447, MOGAT2; 2-acylglycerol O-acyltransferase 1: MOGAT1; DGAT1/2-independent enzyme synthesizing storage lipids: TMEM68.
- Glycerone => Glycerone phosphate. ATP + Glycerone <=> ADP + Glycerone phosphate (R01011, EC 2.7.1.29). Catalysed by triose/dihydroxyacetone kinase / FAD-AMP lyase (cyclizing): TKFC (121043331).
- Glycerol <=> D-Glyceraldehyde. Glycerol + NAD+ <=> D-Glyceraldehyde + NADH + H+ (R01036, EC 1.1.1.21). Catalysed by aldehyde reductase: AKR1B1 (121028304).
- D-Glyceraldehyde <=> D-Glycerate. D-Glyceraldehyde + NAD+ + H2O <=> D-Glycerate + NADH + H+ (R01752, EC 1.2.1.3). Catalysed by aldehyde dehydrogenase (NAD+): ALDH2 (121010326), ALDH3A2 (121015834), ALDH16A1 (121018772), ALDH1B1 (121034697); aldehyde dehydrogenase family 9 member A1: ALDH9A1 (121020938); aldehyde dehydrogenase family 7 member A1: ALDH7A1 (121010631).
- D-Glycerate => 2-Phospho-D-glycerate. D-Glycerate + ATP <=> 2-Phospho-D-glycerate + ADP (R08572, EC 2.7.1.165). Catalysed by glycerate 2-kinase: GLYCTK (121016879).
- Glycerol <=> D-Glyceraldehyde. Glycerol + NADP+ <=> D-Glyceraldehyde + NADPH + H+ (R01041, EC 1.1.1.2, 1.1.1.21). Catalysed by alcohol dehydrogenase (NADP+): AKR1A1 (121027037); aldehyde reductase: AKR1B1.

## Compounds on the reference map, across all species
UDP-glucose; Acyl-CoA; sn-Glycerol 3-phosphate; D-Glucose 1-phosphate; Glycerone phosphate; Glycerol; Fatty acid; Acyl-[acyl-carrier protein]; Glycerone; 3-Phospho-D-glycerate; D-Glycerate; Phosphatidate; Triacylglycerol; D-Glyceraldehyde; 2-Phospho-D-glycerate; 1,2-Diacyl-sn-glycerol; 1-Acyl-sn-glycerol 3-phosphate; 3-Hydroxypropanal; 1-Acylglycerol; Acyl phosphate; Propane-1,3-diol; 1,2-Diacyl-3-beta-D-galactosyl-sn-glycerol; 3-D-Glucosyl-1,2-diacylglycerol; 2-Acyl-3-O-(beta-D-galactosyl)-sn-glycerol; 1,2-Diacyl-3-[3-(alpha-D-N-acetylneuraminyl)-beta-D-galactosyl]-sn-glycerol; 3-beta-D-Galactosyl-sn-glycerol; Digalactosyl-diacylglycerol; Acyl1-monogalactosyl-diacylglycerol; Diglucosyldiacylglycerol; Glycerophosphoglycoglycerolipid; Lipoteichoic acid; 1,2-Diacyl-3-alpha-D-glucosyl-sn-glycerol; alpha-Kojibiosyldiacylglycerol; UDP-6-sulfoquinovose; Sulfoquinovosyldiacylglycerol; Glycerophosphoglycoglycerolipid; Lipoteichoic acid; 1,2-Diacyl-3-O-[beta-D-galactosyl-(1->6)-beta-D-galactosyl]-sn-glycerol

The pathway described above: Glycerolipid metabolism - Herpailurus yagouaroundi (jaguarundi)
KEGG pathway pyu00561
Class: Metabolism > Lipid metabolism

## Modules complete in this genome
- Acylglycerol degradation (M00098)
- Triacylglycerol biosynthesis (M00089)

## Related pathways
- Glycolysis / Gluconeogenesis; Fatty acid degradation; Glycerophospholipid metabolism
